7-cyano-7-deazaguanine biosynthesis in Richelia intracellularis HH01

Class: Purine metabolism. Proteins placed by automatic annotation (unreviewed entries).

Member: 6-carboxytetrahydropterin synthase (EC 4.1.2.50). Genes: RINTHH_16070 (M1WZP4)
  7,8-dihydroneopterin 3'-triphosphate + H2O = 6-carboxy-5,6,7,8-tetrahydropterin + triphosphate + acetaldehyde + 2 H(+) [RHEA:27966]
Member: 7-carboxy-7-deazaguanine synthase (EC 4.3.99.3). Genes: queE (RINTHH_13730, M1X0I5)
  6-carboxy-5,6,7,8-tetrahydropterin + H(+) = 7-carboxy-7-carbaguanine + NH4(+) [RHEA:27974]
Member: 7-cyano-7-deazaguanine synthase (EC 6.3.4.20). Genes: queC (RINTHH_11220, M1WZ52)
  7-carboxy-7-carbaguanine + NH4(+) + 2 ATP = 7-cyano-7-carbaguanine + 2 AMP + 2 diphosphate + 2 H(+) [RHEA:27982]
